A KEGG organism pathway
Organism: Capnocytophaga sputigena (Prokaryotes > Bacteria > Bacteroidota > Capnocytophaga)
Genes are placed on KEGG's reference pathway by orthology. The organism may not use every step.
Only part of this genome's gene assignments is listed here.

Genes:
* ffs (CGC55_06850): signal recognition particle 4.5S RNA [K01983]
* secA (CGC55_05980): preprotein translocase subunit SecA [K03070; EC 7.4.2.8]
* secE (CGC55_06150): preprotein translocase subunit SecE [K03073]
* CGC55_09615: preprotein translocase subunit SecY [K03076]
* lepB (CGC55_02240): S26 family signal peptidase [K03100; EC 3.4.21.89]
* CGC55_00100: lipoprotein signal peptidase [K03101; EC 3.4.23.36]
* CGC55_03405: signal recognition particle protein [K03106; EC 3.6.5.4]
* tatC (CGC55_13290): sec-independent protein translocase protein TatC [K03118]
* yajC (CGC55_02795): preprotein translocase subunit YajC [K03210]

The pathway described above: Protein export - Capnocytophaga sputigena
KEGG pathway cspu03060
Class: Genetic Information Processing > Folding, sorting and degradation
